UDP-alpha-D-xylose biosynthesis in Naegleria fowleri

Class: Nucleotide-sugar biosynthesis. Proteins placed by automatic annotation (unreviewed entries).

Sub-pathway: UDP-alpha-D-xylose from UDP-alpha-D-glucuronate
Step 1 of 1: UDP-glucuronate decarboxylase (EC 4.1.1.35). Genes: FDP41_004021 (A0A6A5BP09)
  UDP-alpha-D-glucuronate + H(+) = UDP-alpha-D-xylose + CO2 [RHEA:23916]
